A KEGG organism pathway
Organism: Pectobacterium aroidearum (Prokaryotes > Bacteria > Enterobacteria > Pectobacterium)
The steps and any description are KEGG's general ones. This genome's genes are matched to them by orthology.

[Genes]
* mutS (I2D83_17140): DNA mismatch repair protein MutS [K03555]
* mutL (I2D83_03185): DNA mismatch repair endonuclease MutL [K03572]
* mutH (I2D83_17455): DNA mismatch repair endonuclease MutH [K03573]
* uvrD (I2D83_01440): DNA helicase II [K03657; EC 5.6.2.4]
* sbcB (I2D83_09660): exodeoxyribonuclease I [K01141; EC 3.1.11.1]
* xseA (I2D83_06640): exodeoxyribonuclease VII large subunit [K03601; EC 3.1.11.6]
* xseB (I2D83_16810): exodeoxyribonuclease VII small subunit [K03602; EC 3.1.11.6]
* recJ (I2D83_18425): single-stranded-DNA-specific exonuclease RecJ [K07462; EC 3.1.-.-]
* I2D83_02975: single-stranded DNA-binding protein [K03111]
* ssb1 (I2D83_04770): single-stranded DNA-binding protein SSB1 [K03111]
* I2D83_14115: single-stranded DNA-binding protein [K03111]
* dnaE (I2D83_17180): DNA polymerase III subunit alpha [K02337; EC 2.7.7.7]
* dnaN (I2D83_00010): DNA polymerase III subunit beta [K02338; EC 2.7.7.7]
* dnaX (I2D83_16585): DNA polymerase III subunit gamma/tau [K02343; EC 2.7.7.7]
* holA (I2D83_16120): DNA polymerase III subunit delta [K02340; EC 2.7.7.7]
* holB (I2D83_13325): DNA polymerase III subunit delta' [K02341; EC 2.7.7.7]
* dnaQ (I2D83_05955): DNA polymerase III subunit epsilon [K02342; EC 2.7.7.7]
* I2D83_10035: DNA polymerase III subunit theta [K02345; EC 2.7.7.7]
* I2D83_19895: DNA polymerase III subunit chi [K02339; EC 2.7.7.7]
* I2D83_18605: DNA polymerase III subunit psi [K02344; EC 2.7.7.7]
* ligA (I2D83_04815): NAD-dependent DNA ligase LigA [K01972; EC 6.5.1.2]
* ligB (I2D83_21800): NAD-dependent DNA ligase LigB [K01972; EC 6.5.1.2]
* dam (I2D83_01965): adenine-specific DNA-methyltransferase [K06223; EC 2.1.1.72]
* I2D83_19810: DNA adenine methylase [K06223; EC 2.1.1.72]

This pathway is Mismatch repair - Pectobacterium aroidearum.
KEGG pathway pari03430
Class: Genetic Information Processing > Replication and repair
